Purine nucleoside salvage in Beggiatoa leptomitoformis

Class: Purine metabolism. Proteins placed by automatic annotation (unreviewed entries).

Member: S-methyl-5'-thioinosine phosphorylase (EC 2.4.2.44). Genes: BLE401_07570 (A0A2N9YE01)
  S-methyl-5'-thioinosine + phosphate = 5-(methylsulfanyl)-alpha-D-ribose 1-phosphate + hypoxanthine [RHEA:30643]
